A KEGG organism pathway
Organism: Streptomyces parvulus (Prokaryotes > Bacteria > Actinomycetota > Streptomyces)
Genes are placed on KEGG's reference pathway by orthology. The organism may not use every step.

Reactions:
* D-Glucose 1-phosphate => dTDP-glucose. dTTP + D-Glucose 1-phosphate <=> Diphosphate + dTDP-glucose (R02328, EC 2.7.7.24). Catalysed by glucose-1-phosphate thymidylyltransferase: Spa2297_32845.
* dTDP-glucose => dTDP-4-oxo-6-deoxy-D-glucose. dTDP-glucose <=> dTDP-4-oxo-6-deoxy-D-glucose + H2O (R06513, EC 4.2.1.46). Catalysed by dTDP-glucose 4,6-dehydratase: Spa2297_29960, Spa2297_32840.

Compounds on the reference map, across all species:
D-Glucose 1-phosphate; dTDP-glucose; dTDP-4-amino-4,6-dideoxy-D-glucose; Acarbose; dTDP-4-oxo-6-deoxy-D-glucose; Validamycin A; 2-epi-5-epi-Valiolone; 2-epi-5-epi-Valiolone 7-phosphate; 5-epi-Valiolone 7-phosphate; 5-epi-Valiolone; 2-Keto-5-epi-valiolone; Valienone; Valienone 7-phosphate; Salbostatin; Cetoniacytone A; Validoxylamine A; alpha-D-Sedoheptulopyranose 7-phosphate; Acarbose 7IV-phosphate; 5-epi-Valiolol 7-phosphate; 1-epi-Valienol 7-phosphate; 1,7-Diphospho-1-epi-valienol; NDP-1-epi-valienol 7-phosphate; dTDP-acarviose-7-phosphate; 1-epi-Valienol 1-phosphate; NDP-1-epi-valienol; Salbostatin 6'-phosphate; Validamine 7-phosphate; Validone 7-phosphate; Validoxylamine A 7'-phosphate; 2-Amino-5-epi-valiolone; 2-Aminovalienone; Cetoniacytone B; Validamycin B; Valienol 1-phosphate; GDP-valienol; Valienol 7-phosphate

Name of this pathway: Acarbose and validamycin biosynthesis - Streptomyces parvulus
KEGG pathway spav00525
Class: Metabolism > Biosynthesis of other secondary metabolites

Related pathways:
* Pentose phosphate pathway; Amino sugar and nucleotide sugar metabolism
